GMP biosynthesis via salvage pathway in Wenxinia saemankumensis

Class: Purine metabolism. Proteins placed by automatic annotation (unreviewed entries).

Sub-pathway: GMP from guanine
Step 1 of 1: hypoxanthine phosphoribosyltransferase (EC 2.4.2.8); xanthine phosphoribosyltransferase (EC 2.4.2.22). Genes: gpt (SAMN05444417_1535, A0A1M6D608)
  IMP + diphosphate = hypoxanthine + 5-phospho-alpha-D-ribose 1-diphosphate [RHEA:17973]
  GMP + diphosphate = guanine + 5-phospho-alpha-D-ribose 1-diphosphate [RHEA:25424]
  XMP + diphosphate = xanthine + 5-phospho-alpha-D-ribose 1-diphosphate [RHEA:10800]
